Pyridoxine 5'-phosphate biosynthesis in Vibrio ishigakensis

Class: Cofactor biosynthesis. Proteins placed by automatic annotation (unreviewed entries).

Sub-pathway: pyridoxine 5'-phosphate from D-erythrose 4-phosphate
Step 1 of 5: erythrose-4-phosphate dehydrogenase (EC 1.2.1.72). Genes: epd (JCM19231_3964, A0A0B8P1E6)
  D-erythrose 4-phosphate + NAD(+) + H2O = 4-phospho-D-erythronate + NADH + 2 H(+) [RHEA:12056]
Step 3 of 5: phosphoserine transaminase (EC 2.6.1.52). Genes: serC (JCM19231_3147, A0A0B8P075)
  4-(phosphooxy)-L-threonine + 2-oxoglutarate = (R)-3-hydroxy-2-oxo-4-phosphooxybutanoate + L-glutamate [RHEA:16573]
  O-phospho-L-serine + 2-oxoglutarate = 3-phosphooxypyruvate + L-glutamate [RHEA:14329]
Step 5 of 5: pyridoxine 5'-phosphate synthase (EC 2.6.99.2). Genes: pdxJ (JCM19231_3995, A0A0B8P2H8)
  3-amino-2-oxopropyl phosphate + 1-deoxy-D-xylulose 5-phosphate = pyridoxine 5'-phosphate + phosphate + 2 H2O + H(+) [RHEA:15265]
